# Coenzyme metabolism > NAD/NADP biosynthesis > Preiss-Handler salvage pathway

Organism: Marchantia polymorpha
Source: MapMan bin assignment (MapMan store resource 538)

Coenzyme metabolism > NAD/NADP biosynthesis > Preiss-Handler salvage pathway > nicotinamidase (NIC) (2):
mapoly0025s0028, mapoly0180s0008

Coenzyme metabolism > NAD/NADP biosynthesis > Preiss-Handler salvage pathway > nicotinate phosphoribosyltransferase (NAPRT) (2):
- mapoly0010s0215
- mapoly0013s0004

Identifier: 7.9.2
Parent bin: Coenzyme metabolism > NAD/NADP biosynthesis
Child terms with annotated genes: Coenzyme metabolism > NAD/NADP biosynthesis > Preiss-Handler salvage pathway > nicotinamidase (NIC) (2); Coenzyme metabolism > NAD/NADP biosynthesis > Preiss-Handler salvage pathway > nicotinate phosphoribosyltransferase (NAPRT) (2)
